L-proline degradation into L-glutamate in Marinobacter persicus

Class: Amino-acid degradation. Proteins placed by automatic annotation (unreviewed entries).

Sub-pathway: L-glutamate from L-proline
Step 2 of 2: L-glutamate gamma-semialdehyde dehydrogenase (EC 1.2.1.88); proline dehydrogenase (EC 1.5.5.2). Genes: SAMN05216429_10387 (A0A1I3RUB1)
  L-glutamate 5-semialdehyde + NAD(+) + H2O = L-glutamate + NADH + 2 H(+) [RHEA:30235]
  L-proline + a quinone = (S)-1-pyrroline-5-carboxylate + a quinol + H(+) [RHEA:23784]
